One subsystem of AGORA2 Paeniclostridium sordellii R26833, a genome-scale metabolic model of Paeniclostridium sordellii R26833, version 2.01: 11 reactions and 1 gene.
Reactions are grouped by the subsystem they have in other AGORA2 strains.

reaction | equation | compartment | EC | gene rule | PMID
2-octaprenyl-6-methoxyphenol hydroxylase (anaerobic) | 2-Octaprenyl-6-methoxyphenol + 2 ATP + 3 H2O + NAD+ => 2-Octaprenyl-6-methoxy-1,4-benzoquinol + 2 ADP + 3 H+ + NADH + 2 phosphate | cytoplasm | 1.14.13.- | - | -
2-Octaprenyl-6-methoxy-benzoquinol methylase | 2-Octaprenyl-6-methoxy-1,4-benzoquinol + S-Adenosyl-L-methionine => 2-Octaprenyl-3-methyl-6-methoxy- 1,4-benzoquinol + S-Adenosyl-L-homocysteine + H+ | cytoplasm | 2.1.1.201 | - | -
2-Octaprenyl-3-methyl-6-methoxy-1,4-benzoquinol hydroxylase (anaerobic) | 2-Octaprenyl-3-methyl-6-methoxy- 1,4-benzoquinol + 2 ATP + 3 H2O + NAD+ => 2-Octaprenyl-3-methyl-5-hydroxy-6-methoxy-1,4-benzoquinol + 2 ADP + 3 H+ + NADH + 2 phosphate | cytoplasm | 1.14.13.- | - | -
3-Dimethylubiquinonol 3-methyltransferase | 2-Octaprenyl-3-methyl-5-hydroxy-6-methoxy-1,4-benzoquinol + S-Adenosyl-L-methionine => S-Adenosyl-L-homocysteine + H+ + Ubiquinol-8 | cytoplasm | 2.1.1.64 | - | -
S-adenosylmethione:2-demthylmenaquinone methyltransferase (menaquinone 7), reversed | S-Adenosyl-L-homocysteine + H+ + Menaquinone 7 => 2-Demethylmenaquinone 7 + S-Adenosyl-L-methionine | cytoplasm | 2.1.1.163 | - | -
1,4-dihydroxy-2-naphthoate polyprenyltransferase | 2-Demethylmenaquinone 7 + CO2 + NADH + Diphosphate => 1,4-Dihydroxy-2-naphthoate + all-trans-Heptaprenyl diphosphate + NAD+ | cytoplasm | 2.5.1.74 | - | -
1,4-dihydroxy-2-naphthoate octaprenyltransferase | 1,4-Dihydroxy-2-naphthoate + H+ + all-trans-Octaprenyl diphosphate => 2-Demethylmenaquinol 8 + CO2 + Diphosphate | cytoplasm | 2.5.1.74 | - | -
S-adenosylmethione:2-demthylmenaquinole methyltransferase (menaquinone 8) | 2-Demethylmenaquinol 8 + S-Adenosyl-L-methionine => S-Adenosyl-L-homocysteine + H+ + Menaquinol 8 | cytoplasm | 2.1.1.163 | - | -
2-heptaprenyl-1,4-naphthoquinone methyltransferase (EC 2.1.1.163) | S-Adenosyl-L-methionine + Demethylphylloquinone <=> S-Adenosyl-L-homocysteine + H+ + phylloquinone | cytoplasm | 2.1.1.- | Paeniclostridium_sordellii_R26833__.RAST.CDS.1335 | -
S-adenosylmethione:2-demthylmenaquinone methyltransferase (menaquinone 8) | 2-Demethylmenaquinone 8 + S-Adenosyl-L-methionine => S-Adenosyl-L-homocysteine + H+ + Menaquinone 8 | cytoplasm | - | Paeniclostridium_sordellii_R26833__.RAST.CDS.1335 | -
2-Octaprenylphenol hydroxylase (anaerobic) | 2-Octaprenylphenol + 2 ATP + 3 H2O + NAD+ => 2-Octaprenyl-6-hydroxyphenol + 2 ADP + 3 H+ + NADH + 2 phosphate | cytoplasm | - | - | -

Subsystem: Ubiquinone and other terpenoid-quinone biosynthesis